A KEGG organism pathway
Organism: Vreelandella sulfidaeris (Prokaryotes > Bacteria > other Gammaproteobacteria > Vreelandella)
Derived from the reference map by orthology, which does not show that the pathway is active here.

## Reactions
- L-Methionine => S-Adenosyl-L-methionine. Orthophosphate + Diphosphate + S-Adenosyl-L-methionine <=> ATP + L-Methionine + H2O (R00177, EC 2.5.1.6). Catalysed by S-adenosylmethionine synthetase: HSBAA_01030.
- 3-Dehydroshikimate => 3,5-Dehydroshikimate. 3-Dehydroshikimate + NADP+ <=> 3,5-Dehydroshikimate + NADPH + H+ (R12885, EC 1.1.1.25). Catalysed by shikimate dehydrogenase: HSBAA_65460, aroE (HSBAA_08920).

This pathway is Biosynthesis of various plant secondary metabolites - Vreelandella sulfidaeris.
KEGG pathway hsr00999
Class: Metabolism > Biosynthesis of other secondary metabolites
